Phospholipid biosynthesis in archaeon GW2011 AR15

Genome GCA_000830295.1 (Other_Archaea); 2 of 8 orthologous groups present.

- Cls, Phosphatidylserine/phosphatidylglycerophosphate/cardiolipin synthase (COG1502; EC 2.7.8.8): QT06_C0001G0467 (AJF61307.1, 428 aa)
- PgsA, Phosphatidylglycerophosphate synthase (COG0558; EC 2.7.8.5): QT06_C0001G0449 (AJF61289.1, 302 aa)
Not found in this genome: PlsB (COG2937), PlsC (COG0204), CdsA (COG0575), Psd (COG0688), PgpA (COG1267), PgpB (COG0671)
